A KEGG organism pathway
Organism: Thiorhodovibrio frisius (Prokaryotes > Bacteria > other Gammaproteobacteria > Thiorhodovibrio)
Projected from a reference pathway through KEGG orthologs, so not all of it need apply to this organism.
Only part of this genome's gene assignments is listed here.

Genes
* xthA (Thiofri_04170): exodeoxyribonuclease III [K01142; EC 3.1.11.2]
* tag (Thiofri_02917): DNA-3-methyladenine glycosylase I [K01246; EC 3.2.2.20]
* ligA_1 (Thiofri_00898): DNA ligase (NAD+) [K01972; EC 6.5.1.2]
* polA_1 (Thiofri_04189): DNA polymerase I [K02335; EC 2.7.7.7]
* mutY (Thiofri_00015): A/G-specific adenine glycosylase [K03575; EC 3.2.2.31]
* recJ (Thiofri_03723): single-stranded-DNA-specific exonuclease [K07462; EC 3.1.-.-]
* mutM (Thiofri_04487): formamidopyrimidine-DNA glycosylase [K10563; EC 3.2.2.23, 4.2.99.18]
* nth (Thiofri_01497): endonuclease III [K10773; EC 3.2.2.-, 4.2.99.18]

Name of this pathway: Base excision repair - Thiorhodovibrio frisius
KEGG pathway tfri03410
Class: Genetic Information Processing > Replication and repair
